EMBL GEMs Pseudothermotoga hypogea DSM 11164 NBRC 106472: Fatty acid synthesis
Organism: Pseudothermotoga hypogea DSM 11164 NBRC 106472
11 reactions and 6 genes.
The model file names no subsystems; reactions are grouped by the subsystem or pathway that their identifiers have in BiGG, VMH, KEGG or MetaCyc, so a group may be only a fragment of its pathway.

- Acetoacetyl-ACP + 11 H+ + 3 Malonyl-[acyl-carrier protein] + 8 NADPH => 3 Acyl carrier protein + 3 CO2 + Decanoyl-ACP (n-C10:0ACP) + 4 H2O + 8 NADP+ in the cytosol. Fatty acid biosynthesis (n-C10:0), encoded by (WP_031502509.1 and WP_031503111.1 and WP_031503113.1 and WP_031503115.1 and WP_031503118.1) or (WP_031503111.1 and WP_031503113.1 and WP_031503115.1 and WP_031503118.1 and WP_031505306.1).
- Decanoyl-ACP (n-C10:0ACP) + 3 H+ + Malonyl-[acyl-carrier protein] + 2 NADPH => Acyl carrier protein + CO2 + Dodecanoyl-ACP (n-C12:0ACP) + H2O + 2 NADP+ in the cytosol. Fatty acid biosynthesis (n-C12:0), encoded by (WP_031502509.1 and WP_031503111.1 and WP_031503113.1 and WP_031503115.1 and WP_031503118.1) or (WP_031503111.1 and WP_031503113.1 and WP_031503115.1 and WP_031503118.1 and WP_031505306.1).
- Dodecanoyl-ACP (n-C12:0ACP) + 3 H+ + Malonyl-[acyl-carrier protein] + 2 NADPH => Acyl carrier protein + CO2 + H2O + Myristoyl-ACP (n-C14:0ACP) + 2 NADP+ in the cytosol. Fatty acid biosynthesis (n-C14:0), encoded by (WP_031502509.1 and WP_031503111.1 and WP_031503113.1 and WP_031503115.1 and WP_031503118.1) or (WP_031503111.1 and WP_031503113.1 and WP_031503115.1 and WP_031503118.1 and WP_031505306.1).
- 3 H+ + Malonyl-[acyl-carrier protein] + Myristoyl-ACP (n-C14:0ACP) + 2 NADPH => Acyl carrier protein + CO2 + H2O + 2 NADP+ + Palmitoyl-ACP (n-C16:0ACP) in the cytosol. Fatty acid biosynthesis (n-C16:0), encoded by (WP_031502509.1 and WP_031503111.1 and WP_031503113.1 and WP_031503115.1 and WP_031503118.1) or (WP_031503111.1 and WP_031503113.1 and WP_031503115.1 and WP_031503118.1 and WP_031505306.1).
- 3 H+ + Malonyl-[acyl-carrier protein] + 2 NADPH + Palmitoyl-ACP (n-C16:0ACP) => Acyl carrier protein + CO2 + H2O + 2 NADP+ + Octadecanoyl-ACP (n-C18:0ACP) in the cytosol. Fatty acid biosynthesis (n-C18:0), encoded by (WP_031502509.1 and WP_031503111.1 and WP_031503113.1 and WP_031503115.1 and WP_031503118.1) or (WP_031503111.1 and WP_031503113.1 and WP_031503115.1 and WP_031503118.1 and WP_031505306.1).
- 3 H+ + Malonyl-[acyl-carrier protein] + 2 NADPH + Octadecanoyl-ACP (n-C18:0ACP) => Acyl carrier protein + CO2 + H2O + 2 NADP+ + Eicosanoyl-ACP (n-C20:0) in the cytosol. Fatty acid biosynthesis (n-C20:0), encoded by (WP_031502509.1 and WP_031503111.1 and WP_031503113.1 and WP_031503115.1 and WP_031503118.1) or (WP_031503111.1 and WP_031503113.1 and WP_031503115.1 and WP_031503118.1 and WP_031505306.1).
- 2 H+ + Malonyl-[acyl-carrier protein] + NADPH + Palmitoyl-ACP (n-C16:0ACP) => Acyl carrier protein + CO2 + H2O + NADP+ + Cis-octadec-11-enoyl-[acyl-carrier protein] (n-C18:1) in the cytosol. Fatty acid biosynthesis (n-C18:1), encoded by (WP_031502509.1 and WP_031503111.1 and WP_031503113.1 and WP_031503115.1 and WP_031503118.1) or (WP_031503111.1 and WP_031503113.1 and WP_031503115.1 and WP_031503118.1 and WP_031505306.1).
- 2 H+ + Malonyl-[acyl-carrier protein] + NADPH + Palmitoyl-ACP (n-C16:0ACP) => (R)-3-Hydroxyoctadecanoyl-[acyl-carrier protein] + Acyl carrier protein + CO2 + NADP+ in the cytosol. KAS HP2, encoded by (WP_031502509.1 and WP_031503111.1 and WP_031503113.1 and WP_031503115.1 and WP_031503118.1) or (WP_031503111.1 and WP_031503113.1 and WP_031503115.1 and WP_031503118.1 and WP_031505306.1).
- 2 H+ + Malonyl-[acyl-carrier protein] + Myristoyl-ACP (n-C14:0ACP) + NADPH => Acyl carrier protein + CO2 + H2O + Cis-hexadec-9-enoyl-[acyl-carrier protein] (n-C16:1) + NADP+ in the cytosol. Fatty acid biosynthesis (n-C16:1), encoded by (WP_031502509.1 and WP_031503111.1 and WP_031503113.1 and WP_031503115.1 and WP_031503118.1) or (WP_031503111.1 and WP_031503113.1 and WP_031503115.1 and WP_031503118.1 and WP_031505306.1).
- 2 H+ + Malonyl-[acyl-carrier protein] + Myristoyl-ACP (n-C14:0ACP) + NADPH => R-3-hydroxypalmitoyl-[acyl-carrier protein] + Acyl carrier protein + CO2 + NADP+ in the cytosol. KAS HP, encoded by (WP_031502509.1 and WP_031503111.1 and WP_031503113.1 and WP_031503115.1 and WP_031503118.1) or (WP_031503111.1 and WP_031503113.1 and WP_031503115.1 and WP_031503118.1 and WP_031505306.1).
- Dodecanoyl-ACP (n-C12:0ACP) + 2 H+ + Malonyl-[acyl-carrier protein] + NADPH => Acyl carrier protein + CO2 + H2O + NADP+ + Cis-tetradec-7-enoyl-[acyl-carrier protein] (n-C14:1) in the cytosol. Fatty acid biosynthesis (n-C14:1), encoded by (WP_031502509.1 and WP_031503111.1 and WP_031503113.1 and WP_031503115.1 and WP_031503118.1) or (WP_031503111.1 and WP_031503113.1 and WP_031503115.1 and WP_031503118.1 and WP_031505306.1).